Hypericibacter-adhaerens (paromita98/RECONSTRUCTION-OF-GENOME-SCALE-METABOLIC-MODEL): D-xylose degradation V
Organism: Hypericibacter adhaerens
5 reactions and 21 genes.

1. D-xylose:NAD+ 1-oxidoreductase (rxn01041_c0), EC 1.1.1.175
   NAD + Xylose <-> H+ + NADH + D-Xylonolactone  (cytosol)
   Genes: NZ_CP042582_1_3163636_3162881
   KEGG R01429; MetaNetX MNXR106988

2. D-xylose:NAD+ 1-oxidoreductase (rxn15185_c0), EC 1.1.1.175
   NAD + alpha-D-Xylose <-> H+ + NADH + D-Xylonolactone  (cytosol)
   Genes: NZ_CP042582_1_3163636_3162881

3. D-Xylonate hydro-lyase (rxn01753_c0), EC 4.2.1.82
   D-Xylonate -> H2O + 2-Dehydro-3-deoxy-D-xylonate  (cytosol)
   KEGG R02429; MetaNetX MNXR107501

4. 2-dehydro-3-deoxy-D-arabinonate hydro-lyase (2,5-dioxopentanoate-forming) (rxn16048_c0), EC 4.2.1.141
   2-Dehydro-3-deoxy-D-xylonate -> H2O + 2,5-Dioxopentanoate  (cytosol)
   Genes: NZ_CP042582_1_3231350_3230169

5. 2,5-dioxopentanoate:NADP+ 5-oxidoreductase (rxn00196_c0), EC 1.2.1.3, 1.1.1.70
   H2O + NADP + 2,5-Dioxopentanoate <-> 2 H+ + 2-Oxoglutarate + NADPH  (cytosol)
   Genes: NZ_CP042582_1_1089426_1090826 or NZ_CP042582_1_1453657_1452206 or NZ_CP042582_1_1991467_1992936 or NZ_CP042582_1_2425901_2427379 or NZ_CP042582_1_2951513_2950020 or NZ_CP042582_1_2965611_2967056 or NZ_CP042582_1_3060313_3058838 or NZ_CP042582_1_3361467_3360052 or NZ_CP042582_1_4032041_4030596 or NZ_CP042582_1_4076537_4075089 or NZ_CP042582_1_4664060_4662630 or NZ_CP042582_1_5062101_5063570 or NZ_CP042582_1_5118402_5119871 or NZ_CP042582_1_5321952_5320549 or NZ_CP042582_1_5355824_5357293 or NZ_CP042582_1_714560_713142 or NZ_CP042582_1_716219_714801 or NZ_CP042582_1_722173_720722 or NZ_CP042582_1_957143_958567
   KEGG R00264; MetaNetX MNXR106443

Genes: NZ_CP042582_1_1089426_1090826, NZ_CP042582_1_1453657_1452206, NZ_CP042582_1_1991467_1992936, NZ_CP042582_1_2425901_2427379, NZ_CP042582_1_2951513_2950020, NZ_CP042582_1_2965611_2967056, NZ_CP042582_1_3060313_3058838, NZ_CP042582_1_3361467_3360052, NZ_CP042582_1_4032041_4030596, NZ_CP042582_1_4076537_4075089, NZ_CP042582_1_4664060_4662630, NZ_CP042582_1_5062101_5063570, NZ_CP042582_1_5118402_5119871, NZ_CP042582_1_5321952_5320549, NZ_CP042582_1_5355824_5357293, NZ_CP042582_1_714560_713142, NZ_CP042582_1_716219_714801, NZ_CP042582_1_722173_720722, NZ_CP042582_1_957143_958567, NZ_CP042582_1_3163636_3162881, NZ_CP042582_1_3231350_3230169